L-lysine biosynthesis via DAP pathway in Halocatena pleomorpha

Class: Amino-acid biosynthesis. Proteins placed by automatic annotation (unreviewed entries).

Sub-pathway: (S)-tetrahydrodipicolinate from L-aspartate
Step 1 of 4: aspartate kinase (EC 2.7.2.4). Genes: EIK79_04810 (A0A3P3RI47)
  L-aspartate + ATP = 4-phospho-L-aspartate + ADP [RHEA:23776]
Step 3 of 4: 4-hydroxy-tetrahydrodipicolinate synthase (EC 4.3.3.7). Genes: dapA (EIK79_13260, A0A3P3R6M3)
  L-aspartate 4-semialdehyde + pyruvate = (2S,4S)-4-hydroxy-2,3,4,5-tetrahydrodipicolinate + H2O + H(+) [RHEA:34171]
Step 4 of 4: 4-hydroxy-tetrahydrodipicolinate reductase (EC 1.17.1.8). Genes: dapB (EIK79_13255, A0A3P3R6X2)
  (S)-2,3,4,5-tetrahydrodipicolinate + NADP(+) + H2O = (2S,4S)-4-hydroxy-2,3,4,5-tetrahydrodipicolinate + NADPH + H(+) [RHEA:35331]
  (S)-2,3,4,5-tetrahydrodipicolinate + NAD(+) + H2O = (2S,4S)-4-hydroxy-2,3,4,5-tetrahydrodipicolinate + NADH + H(+) [RHEA:35323]

Sub-pathway: DL-2,6-diaminopimelate from LL-2,6-diaminopimelate
Step 1 of 1: diaminopimelate epimerase (EC 5.1.1.7). Genes: dapF (EIK79_03745, A0A3P3RHW7)
  (2S,6S)-2,6-diaminopimelate = meso-2,6-diaminopimelate [RHEA:15393]
